Acetyl-CoA biosynthesis in Mesoplasma entomophilum

Class: Metabolic intermediate biosynthesis. Proteins placed by automatic annotation (unreviewed entries).

Sub-pathway: acetyl-CoA from acetate
Step 1 of 2: acetate kinase (EC 2.7.2.1). Genes: ackA (CS528_00220, A0A3S5XYW8)
  acetate + ATP = acetyl phosphate + ADP [RHEA:11352]
